Thiamine metabolism in Gardnerella swidsinskii
Subsystem of 2792979.8 (emmamglass/bacterialvaginosis_interactions), a genome-scale metabolic model of Gardnerella swidsinskii. It holds 7 reactions and 5 genes.
The model file names no subsystems; reactions are grouped by the subsystem or pathway that their identifiers have in BiGG, VMH, KEGG or MetaCyc, so a group may be only a fragment of its pathway.
The model names genes by KEGG entries, such as gva:HMPREF0424_1286. These are probably homologs, not this organism's own genes.

1. glycine oxidase, EC 1.4.3.19
   Glycine => Iminoglycine + 2 H+  (cytosol)
   Genes: gva:HMPREF0424_1286

2. Hydroxyethylthiazole Kinase, EC 2.7.1.50
   4-Methyl-5--2-hydroxyethyl-thiazole + ATP <=> 4-Methyl-5--2-phosphoethyl-thiazole + ADP + H+  (cytosol)
   Genes: gva:HMPREF0424_1158

3. Hydroxymethylpyrimidine Kinase (Phosphorylating), EC 2.7.1.49
   Toxopyrimidine + ATP <=> ADP + H+ + 4-Amino-5-phosphomethyl-2-methylpyrimidine  (cytosol)
   Genes: gva:HMPREF0424_1159

4. Hydroxymethylpyrimidine Phosphokinase, EC 2.7.4.7
   4-Amino-5-phosphomethyl-2-methylpyrimidine + ATP <=> 4-Amino-2-methyl-5-diphosphomethylpyrimidine + ADP  (cytosol)
   Genes: gva:HMPREF0424_1159

5. Rxnqt-4191.D, EC 3.1.3.-, 3.1.3.100, 3.1.3.2
   Thiamine phosphate + H2O => Thiamin + Phosphate + H+  (cytosol)
   Genes: psuu:Psuf_007680

6. Thiamine Pyrophosphokinase, EC 2.7.6.2
   ATP + Thiamin <=> AMP + TPP + H+  (cytosol)
   Genes: gva:HMPREF0424_0473

7. Thiamin Diphosphate Phosphohydrolase, EC 3.6.1.15
   TPP + H2O <=> Phosphate + H+ + Thiamine phosphate  (cytosol)
   Genes: psuu:Psuf_007680

Genes: gva:HMPREF0424_1286, psuu:Psuf_007680, gva:HMPREF0424_0473, gva:HMPREF0424_1158, gva:HMPREF0424_1159